A KEGG organism pathway
Organism: Burkholderia ubonensis (Prokaryotes > Bacteria > Betaproteobacteria > Burkholderia)
Projected from a reference pathway through KEGG orthologs, so not all of it need apply to this organism.

Reaction sequence 1:
1. Palmitoyl-CoA => trans-Hexadec-2-enoyl-CoA. Palmitoyl-CoA + FAD <=> trans-Hexadec-2-enoyl-CoA + FADH2 (R01279, EC 1.3.8.7). Catalysed by acyl-CoA dehydrogenase: BW23_6097, BW23_6192, BW23_6274.
2. trans-Hexadec-2-enoyl-CoA <=> (S)-3-Hydroxyhexadecanoyl-CoA. (S)-3-Hydroxyhexadecanoyl-CoA <=> trans-Hexadec-2-enoyl-CoA + H2O (R04738, EC 4.2.1.17). Catalysed by enoyl-CoA hydratase: BW23_1205.
3. (S)-3-Hydroxyhexadecanoyl-CoA <=> 3-Oxopalmitoyl-CoA. (S)-3-Hydroxyhexadecanoyl-CoA + NAD+ <=> 3-Oxopalmitoyl-CoA + NADH + H+ (R04737, EC 1.1.1.35). Catalysed by 3-hydroxyacyl-CoA dehydrogenase: BW23_2004, BW23_2174, BW23_3085.
4. 3-Oxopalmitoyl-CoA <=> Tetradecanoyl-CoA + Acetyl-CoA. Tetradecanoyl-CoA + Acetyl-CoA <=> CoA + 3-Oxopalmitoyl-CoA (R03991, EC 2.3.1.16). Catalysed by acetyl-CoA acyltransferase: BW23_2175, BW23_3087.
5. Tetradecanoyl-CoA => trans-Tetradec-2-enoyl-CoA. Tetradecanoyl-CoA + FAD <=> trans-Tetradec-2-enoyl-CoA + FADH2 (R03990, EC 1.3.8.7). Catalysed by acyl-CoA dehydrogenase: BW23_6097, BW23_6192, BW23_6274.
6. trans-Tetradec-2-enoyl-CoA <=> (S)-3-Hydroxytetradecanoyl-CoA. (S)-3-Hydroxytetradecanoyl-CoA <=> trans-Tetradec-2-enoyl-CoA + H2O (R04740, EC 4.2.1.17). Catalysed by enoyl-CoA hydratase: BW23_1205.
7. (S)-3-Hydroxytetradecanoyl-CoA <=> 3-Oxotetradecanoyl-CoA. (S)-3-Hydroxytetradecanoyl-CoA + NAD+ <=> 3-Oxotetradecanoyl-CoA + NADH (R04739, EC 1.1.1.35). Catalysed by 3-hydroxyacyl-CoA dehydrogenase: BW23_2004, BW23_2174, BW23_3085.
8. 3-Oxotetradecanoyl-CoA <=> Lauroyl-CoA + Acetyl-CoA. Lauroyl-CoA + Acetyl-CoA <=> CoA + 3-Oxotetradecanoyl-CoA (R03858, EC 2.3.1.16). Catalysed by acetyl-CoA acyltransferase: BW23_2175, BW23_3087.
9. Lauroyl-CoA => 2-trans-Dodecenoyl-CoA. Lauroyl-CoA + FAD <=> 2-trans-Dodecenoyl-CoA + FADH2 (R03857, EC 1.3.8.7). Catalysed by acyl-CoA dehydrogenase: BW23_6097, BW23_6192, BW23_6274.
10. 2-trans-Dodecenoyl-CoA <=> (S)-3-Hydroxydodecanoyl-CoA. (S)-3-Hydroxydodecanoyl-CoA <=> 2-trans-Dodecenoyl-CoA + H2O (R04170, EC 4.2.1.17). Catalysed by enoyl-CoA hydratase: BW23_1205.
11. (S)-3-Hydroxydodecanoyl-CoA <=> 3-Oxododecanoyl-CoA. (S)-3-Hydroxydodecanoyl-CoA + NAD+ <=> 3-Oxododecanoyl-CoA + NADH + H+ (R04741, EC 1.1.1.35). Catalysed by 3-hydroxyacyl-CoA dehydrogenase: BW23_2004, BW23_2174, BW23_3085.
12. 3-Oxododecanoyl-CoA <=> Decanoyl-CoA + Acetyl-CoA. Decanoyl-CoA + Acetyl-CoA <=> CoA + 3-Oxododecanoyl-CoA (R04742, EC 2.3.1.16). Catalysed by acetyl-CoA acyltransferase: BW23_2175, BW23_3087.
13. Decanoyl-CoA => trans-Dec-2-enoyl-CoA. Decanoyl-CoA + FAD <=> trans-Dec-2-enoyl-CoA + FADH2 (R04754, EC 1.3.8.7). Catalysed by acyl-CoA dehydrogenase: BW23_6097, BW23_6192, BW23_6274.
14. trans-Dec-2-enoyl-CoA <=> (S)-Hydroxydecanoyl-CoA. (S)-Hydroxydecanoyl-CoA <=> trans-Dec-2-enoyl-CoA + H2O (R04744, EC 4.2.1.17). Catalysed by enoyl-CoA hydratase: BW23_1205.
15. (S)-Hydroxydecanoyl-CoA <=> 3-Oxodecanoyl-CoA. (S)-Hydroxydecanoyl-CoA + NAD+ <=> 3-Oxodecanoyl-CoA + NADH + H+ (R04743, EC 1.1.1.35). Catalysed by 3-hydroxyacyl-CoA dehydrogenase: BW23_2004, BW23_2174, BW23_3085.
16. 3-Oxodecanoyl-CoA <=> Octanoyl-CoA + Acetyl-CoA. Octanoyl-CoA + Acetyl-CoA <=> CoA + 3-Oxodecanoyl-CoA (R03778, EC 2.3.1.16). Catalysed by acetyl-CoA acyltransferase: BW23_2175, BW23_3087.
17. Octanoyl-CoA => trans-Oct-2-enoyl-CoA. Octanoyl-CoA + FAD <=> trans-Oct-2-enoyl-CoA + FADH2 (R03777, EC 1.3.8.7). Catalysed by acyl-CoA dehydrogenase: BW23_6097, BW23_6192, BW23_6274.
18. trans-Oct-2-enoyl-CoA <=> (S)-3-Hydroxyoctanoyl-CoA. (S)-3-Hydroxyoctanoyl-CoA <=> trans-Oct-2-enoyl-CoA + H2O (R04746, EC 4.2.1.17). Catalysed by enoyl-CoA hydratase: BW23_1205.
19. (S)-3-Hydroxyoctanoyl-CoA <=> 3-Oxooctanoyl-CoA. (S)-3-Hydroxyoctanoyl-CoA + NAD+ <=> 3-Oxooctanoyl-CoA + NADH + H+ (R04745, EC 1.1.1.35). Catalysed by 3-hydroxyacyl-CoA dehydrogenase: BW23_2004, BW23_2174, BW23_3085.
20. 3-Oxooctanoyl-CoA <=> Hexanoyl-CoA + Acetyl-CoA. Hexanoyl-CoA + Acetyl-CoA <=> CoA + 3-Oxooctanoyl-CoA (R04747, EC 2.3.1.16). Catalysed by acetyl-CoA acyltransferase: BW23_2175, BW23_3087.
21. Hexanoyl-CoA => trans-Hex-2-enoyl-CoA. Hexanoyl-CoA + FAD <=> trans-Hex-2-enoyl-CoA + FADH2 (R04751, EC 1.3.8.7). Catalysed by acyl-CoA dehydrogenase: BW23_6097, BW23_6192, BW23_6274.
22. trans-Hex-2-enoyl-CoA <=> (S)-Hydroxyhexanoyl-CoA. (S)-Hydroxyhexanoyl-CoA <=> trans-Hex-2-enoyl-CoA + H2O (R04749, EC 4.2.1.17). Catalysed by enoyl-CoA hydratase: BW23_1205.
23. (S)-Hydroxyhexanoyl-CoA <=> 3-Oxohexanoyl-CoA. (S)-Hydroxyhexanoyl-CoA + NAD+ <=> 3-Oxohexanoyl-CoA + NADH + H+ (R04748, EC 1.1.1.35). Catalysed by 3-hydroxyacyl-CoA dehydrogenase: BW23_2004, BW23_2174, BW23_3085.
24. 3-Oxohexanoyl-CoA <=> Butanoyl-CoA + Acetyl-CoA. Acetyl-CoA + Butanoyl-CoA <=> CoA + 3-Oxohexanoyl-CoA (R01177, EC 2.3.1.16, 2.3.1.9). Catalysed by acetyl-CoA C-acetyltransferase: BW23_1953, BW23_2120, BW23_3195, BW23_3204, BW23_6235, BW23_6256, BW23_3087; acetyl-CoA acyltransferase: BW23_2175, BW23_3087.
25. Butanoyl-CoA => Crotonoyl-CoA. Butanoyl-CoA + FAD <=> FADH2 + Crotonoyl-CoA (R01175, EC 1.3.8.7). Catalysed by acyl-CoA dehydrogenase: BW23_6097, BW23_6192, BW23_6274.
26. Crotonoyl-CoA <=> (S)-3-Hydroxybutanoyl-CoA. (S)-3-Hydroxybutanoyl-CoA <=> Crotonoyl-CoA + H2O (R03026, EC 4.2.1.17). Catalysed by enoyl-CoA hydratase: BW23_1205.
27. (S)-3-Hydroxybutanoyl-CoA <=> Acetoacetyl-CoA. (S)-3-Hydroxybutanoyl-CoA + NAD+ <=> Acetoacetyl-CoA + NADH + H+ (R01975, EC 1.1.1.35). Catalysed by 3-hydroxyacyl-CoA dehydrogenase: BW23_2004, BW23_2174, BW23_3085.
28. Acetoacetyl-CoA <=> Acetyl-CoA. 2 Acetyl-CoA <=> CoA + Acetoacetyl-CoA (R00238, EC 2.3.1.16, 2.3.1.9). Catalysed by acetyl-CoA C-acetyltransferase: BW23_1953, BW23_2120, BW23_3195, BW23_3204, BW23_6235, BW23_6256, BW23_3087; acetyl-CoA acyltransferase: BW23_2175, BW23_3087.

Further reactions:
* Hexadecanoic acid <=> Palmitoyl-CoA. ATP + Hexadecanoic acid + CoA <=> AMP + Palmitoyl-CoA + Diphosphate (R01280, EC 6.2.1.3). Catalysed by long-chain-fatty-acid---CoA ligase: BW23_1198, BW23_181, BW23_214, BW23_2325, BW23_3737, BW23_6204, BW23_6260.
* Glutaryl-CoA => Crotonoyl-CoA. Glutaryl-CoA + FAD <=> FADH2 + Crotonoyl-CoA + CO2 (R02487, EC 1.3.8.6). Catalysed by glutaryl-CoA dehydrogenase: BW23_924.
* Primary alcohol <=> Aldehyde. Primary alcohol + NAD+ <=> Aldehyde + NADH + H+ (R00623, EC 1.1.1.1). Catalysed by S-(hydroxymethyl)glutathione dehydrogenase / alcohol dehydrogenase: BW23_2290; alcohol dehydrogenase, propanol-preferring: adhA (BW23_5205), BW23_6087.
* Aldehyde <=> Fatty acid. Aldehyde + NAD+ + H2O <=> Fatty acid + NADH + H+ (R00631, EC 1.2.1.3). Catalysed by aldehyde dehydrogenase (NAD+): BW23_2466, BW23_3223, BW23_5972.
* Fatty acid => omega-Hydroxy fatty acid. Fatty acid + Oxygen + 2 Reduced rubredoxin + 2 H+ <=> omega-Hydroxy fatty acid + 2 Oxidized rubredoxin + H2O (R01347, EC 1.14.15.3). Catalysed by alkane 1-monooxygenase: BW23_760.
* Oxidized rubredoxin => Reduced rubredoxin. 2 Reduced rubredoxin + NAD+ + H+ <=> 2 Oxidized rubredoxin + NADH (R02000, EC 1.18.1.3). Catalysed by 3-phenylpropionate/trans-cinnamate dioxygenase ferredoxin reductase component: BW23_5495.
* Reduced rubredoxin + Alkane => Primary alcohol + Oxidized rubredoxin. Alkane + 2 Reduced rubredoxin + Oxygen + 2 H+ <=> 2 Oxidized rubredoxin + Primary alcohol + H2O (R02281, EC 1.14.15.3). Catalysed by alkane 1-monooxygenase: BW23_760.

Compounds on the reference map, across all species:
CoA; Acetyl-CoA; Aldehyde; Butanoyl-CoA; Palmitoyl-CoA; Fatty acid; Primary alcohol; Acyl-carrier protein; Hexadecanoic acid; Acetoacetyl-CoA; Reduced rubredoxin; Oxidized rubredoxin; Glutarate; Hexadecanal; Glutaryl-CoA; Long-chain fatty acid; 1-Hexadecanol; Crotonoyl-CoA; (S)-3-Hydroxybutanoyl-CoA; Alkane; Lauroyl-CoA; Octanoyl-CoA; Tetradecanoyl-CoA; L-Palmitoylcarnitine; 2-trans-Dodecenoyl-CoA; omega-Hydroxy fatty acid; (R)-3-Hydroxybutanoyl-CoA; alpha-Hydroxy fatty acid; (S)-3-Hydroxyhexadecanoyl-CoA; 3-Oxopalmitoyl-CoA; (S)-3-Hydroxytetradecanoyl-CoA; 3-Oxotetradecanoyl-CoA; (S)-3-Hydroxydodecanoyl-CoA; 3-Oxododecanoyl-CoA; (S)-Hydroxydecanoyl-CoA; 3-Oxodecanoyl-CoA; (S)-3-Hydroxyoctanoyl-CoA; 3-Oxooctanoyl-CoA; (S)-Hydroxyhexanoyl-CoA; 3-Oxohexanoyl-CoA; Hexanoyl-CoA; trans-Hex-2-enoyl-CoA; trans-Hexadec-2-enoyl-CoA; trans-Tetradec-2-enoyl-CoA; Decanoyl-CoA; trans-Dec-2-enoyl-CoA; trans-Oct-2-enoyl-CoA; trans,cis-Lauro-2,6-dienoyl-CoA; cis,cis-3,6-Dodecadienoyl-CoA; Long-chain acyl-[acyl-carrier protein]

This pathway is Fatty acid degradation - Burkholderia ubonensis.
KEGG pathway bub00071
Class: Metabolism > Lipid metabolism

Modules complete in this genome:
* beta-Oxidation, acyl-CoA synthesis (M00086)
* beta-Oxidation (M00087)

Related pathways:
* Citrate cycle (TCA cycle); Fatty acid biosynthesis; Glycerolipid metabolism; Glyoxylate and dicarboxylate metabolism; Butanoate metabolism
